Sulfur relay system - Leptotrichia hofstadii
KEGG pathway lhf04122
Organism: Leptotrichia hofstadii (Prokaryotes > Bacteria > Fusobacteriota > Leptotrichia)
Genes are placed on KEGG's reference pathway by orthology. The organism may not use every step.
Only part of this genome's gene assignments is listed here.
Class: Genetic Information Processing > Folding, sorting and degradation

Ubiquitin and ubiquitin-like proteins (Ubls) are signalling messengers that control many cellular functions, such as cell proliferation, apoptosis, and DNA repair. It is suggested that Ub-protein modification evolved from prokaryotic sulfurtransfer systems. Molybdenum cofactor (Moco) and thiamin are sulfur-containing cofactors whose biosynthesis includes a key sulfur transfer step that uses unique sulfur carrier proteins, MoaD and ThiS. Ubiquitin, MoaD, and ThiS are all structurally related proteins whose C-termini are activated through adenylation by homologous E1-like enzymes. s2T biosynthesis may share similar chemistry with Moco and thiamin synthesis. In Saccharomyces cerevisiae, Urm1 and Uba4 function as part of a ubl protein conjugation system, though they have sequence homology to bacterial sulfur-transfer enzymes and the ability to function in sulfur transfer.

[Interactions and regulation (reference wiring, genes placed by orthology)]
Key: -> activation, -| inhibition, => induced expression, =| repressed expression, --- binding, -+- dissociation, ..> indirect effect, -/- lost interaction, ... state change.
JCM16775_0495 [iscS]/JCM16775_0527 [iscS] -> JCM16775_0496 [thiI]

[Genes]
JCM16775_1073: tRNA(5-methylaminomethyl-2-thiouridylate)-methyltransferase [K00566; EC 2.8.1.13]
mnmA (JCM16775_1400): tRNA-specific=2-thiouridylase MnmA [K00566; EC 2.8.1.13]
JCM16775_0496: thiamine biosynthesis\/tRNA modification protein ThiI [K03151; EC 2.8.1.4]
JCM16775_0495: class V aminotransferase [K04487; EC 2.8.1.7]
JCM16775_0527: class V aminotransferase [K04487; EC 2.8.1.7]
